3-phenylpropanoate degradation in Nonomuraea polychroma

Class: Aromatic compound metabolism. Proteins placed by automatic annotation (unreviewed entries).

Member: 3-carboxyethylcatechol 2,3-dioxygenase (EC 1.13.11.16). Genes: mhpB (EDD27_1198, A0A438LZB6)
  (2E)-3-(2,3-dihydroxyphenyl)prop-2-enoate + O2 = (2Z,4E,7E)-2-hydroxy-6-oxonona-2,4,7-trienedioate + H(+) [RHEA:25054]
  3-(2,3-dihydroxyphenyl)propanoate + O2 = (2Z,4E)-2-hydroxy-6-oxonona-2,4-dienedioate + H(+) [RHEA:23840]
